Organism: Trifolium pratense
Source: MapMan bin assignment (PLAZA 5.0)

Genes assigned to this bin (8):
TPR.G33253, TPR.G38448, TPR.G16086, TPR.G3769, TPR.G4350, TPR.G34848, TPR.G4275, TPR.G5417

MapMan bin: Solute transport > porins > voltage-gated anion channel (VDAC)
Identifier: 24.4.1
Parent bin: Solute transport > porins
